Organism: Propionibacterium freudenreichii subsp. shermanii CIRM-BIA1. Proteins placed by automatic annotation (unreviewed entries).

Sub-pathway: UDP-alpha-D-glucuronate from UDP-alpha-D-glucose
Step 1 of 1: UDP-glucose 6-dehydrogenase (EC 1.1.1.22). Genes: udgA (rkpK) (PFREUD_02540, D7GI53)
  UDP-alpha-D-glucose + 2 NAD(+) + H2O = UDP-alpha-D-glucuronate + 2 NADH + 3 H(+) [RHEA:23596]

Pathway: UDP-alpha-D-glucuronate biosynthesis (nucleotide-sugar biosynthesis) in Propionibacterium freudenreichii subsp. shermanii CIRM-BIA1.
